AGORA2 Hafnia paralvei FDAARGOS 158: Tyrosine metabolism
Organism: Hafnia paralvei FDAARGOS 158
13 reactions and 16 genes.
Reactions are grouped by the subsystem they have in other AGORA2 strains.

1. 3-Hydroxyphenylacetate,NADH:oxygen oxidoreductase (3-hydroxylating) (3HPHACOX), EC 1.14.13.3
   3-Hydroxyphenylacetate + proton + Nicotinamide adenine dinucleotide - reduced + O2 → (3,4-dihydroxyphenyl)acetate + Water + Nicotinamide adenine dinucleotide  (cytoplasm)
   Genes: Hafnia_paralvei_FDAARGOS_158__.RAST.CDS.1956

2. 3,4-dihydroxyphenylacetate 2,3-dioxygenase (DHPDO), EC 1.13.11.15
   (3,4-dihydroxyphenyl)acetate + O2 → 5-Carboxymethyl-2-hydroxymuconate semialdehyde + proton  (cytoplasm)
   Genes: Hafnia_paralvei_FDAARGOS_158__.RAST.CDS.1963

3. 4 carboxy 2 hydroxymuconate 6 semialdehyde dehydrogenase (4C2HM6SADH), EC 1.1.1.312
   5-Carboxymethyl-2-hydroxymuconate semialdehyde + Water + Nicotinamide adenine dinucleotide → 5-Carboxymethyl-2-hydroxymuconate + 2 proton + Nicotinamide adenine dinucleotide - reduced  (cytoplasm)
   Genes: Hafnia_paralvei_FDAARGOS_158__.RAST.CDS.1964

4. 5 carboxymethyl 2 hydroxymuconate delta isomerase (5CM2HMUDI), EC 5.3.3.10
   5-Carboxymethyl-2-hydroxymuconate ⇌ 5-Carboxy-2-oxohept-3-enedioate  (cytoplasm)
   Genes: Hafnia_paralvei_FDAARGOS_158__.RAST.CDS.1962

5. 5 carboxy 2 oxohept 3 enedioate decarboxylation (5C2O3EDDC), EC 4.1.1.68
   5-Carboxy-2-oxohept-3-enedioate + proton → 2-Hydroxyhepta-2-4-dienedioate + Carbon dioxide  (cytoplasm)
   Genes: Hafnia_paralvei_FDAARGOS_158__.RAST.CDS.1965 or Hafnia_paralvei_FDAARGOS_158__.RAST.CDS.1966

6. 2-hydroxyhepta-2,4-diene-1,7-dioate isomerase (HHDDI), EC 4.1.1.68
   2-Hydroxyhepta-2-4-dienedioate ⇌ 2-Oxohept-3-ene-1,7-dioate  (cytoplasm)
   Genes: Hafnia_paralvei_FDAARGOS_158__.RAST.CDS.1965 or Hafnia_paralvei_FDAARGOS_158__.RAST.CDS.1966

7. 2-oxo-hept-3-ene-1,7-dioate hydratase (OHEDH), EC 4.2.1.-
   2-Oxohept-3-ene-1,7-dioate + Water → 2,4-Dihydroxyhept-2-enedioate  (cytoplasm)
   Genes: Hafnia_paralvei_FDAARGOS_158__.RAST.CDS.1960

8. 2,4-dihydroxyhept-2-ene-1,7-dioic acid aldolase (DHEDAA), EC 4.1.2.52
   2,4-Dihydroxyhept-2-enedioate → Pyruvate + Succinic semialdehyde  (cytoplasm)
   Genes: Hafnia_paralvei_FDAARGOS_158__.RAST.CDS.1959

9. 4-hydroxyphenylacetate,nadh[c]:oxygen oxidoreductase (3-hydroxylating) (4HP34DHPD), EC 1.14.13.3
   4-hydroxyphenylacetate + proton + Nicotinamide adenine dinucleotide - reduced + O2 → (3,4-dihydroxyphenyl)acetate + Water + Nicotinamide adenine dinucleotide  (cytoplasm)
   Genes: Hafnia_paralvei_FDAARGOS_158__.RAST.CDS.1956

10. prephenate dehydrogenase (PPND), EC 1.3.1.12
   Nicotinamide adenine dinucleotide + Prephenate → 3-(4-hydroxyphenyl)pyruvate + Carbon dioxide + Nicotinamide adenine dinucleotide - reduced  (cytoplasm)
   Genes: Hafnia_paralvei_FDAARGOS_158__.RAST.CDS.121

11. Tyrosine Transaminase (TYRTA), EC 2.6.1.1, 2.6.1.5, 2.6.1.57, 2.6.1.9
   2-Oxoglutarate + L-tyrosine ⇌ 3-(4-hydroxyphenyl)pyruvate + L-glutamate  (cytoplasm)
   Genes: Hafnia_paralvei_FDAARGOS_158__.RAST.CDS.3551 or Hafnia_paralvei_FDAARGOS_158__.RAST.CDS.3019 or Hafnia_paralvei_FDAARGOS_158__.RAST.CDS.3812 or Hafnia_paralvei_FDAARGOS_158__.RAST.CDS.2718 or Hafnia_paralvei_FDAARGOS_158__.RAST.CDS.1297 or (unknown gene and Hafnia_paralvei_FDAARGOS_158__.RAST.CDS.3667)

12. PrephenateNADP+ oxidoreductase(decarboxylating) (PPND2), EC 1.3.1.13
   Nicotinamide adenine dinucleotide phosphate + Prephenate → 3-(4-hydroxyphenyl)pyruvate + Carbon dioxide + Nicotinamide adenine dinucleotide phosphate - reduced  (cytoplasm)
   Genes: Hafnia_paralvei_FDAARGOS_158__.RAST.CDS.121

13. Tyramine:Oxygen Oxidoreductase (Deaminating) (Flavin-Containing) (Cytosol) (TYROXDAc), EC 1.4.3.21, 1.4.3.4, 1.4.9.2, 1.4.99.4
   Water + O2 + Tyramine → (4-hydroxyphenyl)acetaldehyde + Hydrogen peroxide + Ammonium  (cytoplasm)
   Genes: Hafnia_paralvei_FDAARGOS_158__.RAST.CDS.1466

Genes: Hafnia_paralvei_FDAARGOS_158__.RAST.CDS.1956, Hafnia_paralvei_FDAARGOS_158__.RAST.CDS.1964, Hafnia_paralvei_FDAARGOS_158__.RAST.CDS.1965, Hafnia_paralvei_FDAARGOS_158__.RAST.CDS.1966, Hafnia_paralvei_FDAARGOS_158__.RAST.CDS.1962, Hafnia_paralvei_FDAARGOS_158__.RAST.CDS.1959, Hafnia_paralvei_FDAARGOS_158__.RAST.CDS.1963, Hafnia_paralvei_FDAARGOS_158__.RAST.CDS.1960, Hafnia_paralvei_FDAARGOS_158__.RAST.CDS.121, Hafnia_paralvei_FDAARGOS_158__.RAST.CDS.1466, Hafnia_paralvei_FDAARGOS_158__.RAST.CDS.3551, Hafnia_paralvei_FDAARGOS_158__.RAST.CDS.3019, Hafnia_paralvei_FDAARGOS_158__.RAST.CDS.3812, Hafnia_paralvei_FDAARGOS_158__.RAST.CDS.2718, Hafnia_paralvei_FDAARGOS_158__.RAST.CDS.1297, Hafnia_paralvei_FDAARGOS_158__.RAST.CDS.3667